Organism: Oryza sativa Kitaake
Source: MapMan bin assignment (PLAZA 5.0)

Genes assigned to this bin (2):
- OsKitaake08g249900
- OsKitaake09g207300

MapMan bin: Phytohormone action > gibberellin > modification and degradation > gibberellin-A12 hydration enzyme (GAS2)
Identifier: 11.6.3.3
Parent bin: Phytohormone action > gibberellin > modification and degradation
